Chromatin organisation > post-translational histone modification > histone phosphorylation > protein kinase (AURORA)
Zoysia japonica ssp. nagirizaki, MapMan bin assignment (PLAZA 5.0)

Identifier: 12.3.5.1
Parent bin: Chromatin organisation > post-translational histone modification > histone phosphorylation

Genes assigned to this bin (1):
- Zjn_sc00014.1.g05470.1.sm.mk
